Glyoxylate and dicarboxylate metabolism in Kytococcus schroeteri
Subsystem of 138300.6 (emmamglass/ProbioticsAndWomensHealth), a genome-scale metabolic model of Kytococcus schroeteri. It holds 7 reactions and 20 genes.
The model file names no subsystems; reactions are grouped by the subsystem or pathway that their identifiers have in BiGG, VMH, KEGG or MetaCyc, so a group may be only a fragment of its pathway.
Identifiers like beo:BEH_17055 are KEGG genes, often of other species, which seem to stand in for this genome's matching genes.

reaction | equation | compartment | EC | gene rule | PMID
rxn30763_c: (3R)-3-Hydroxybutanoyl-CoA hydro-lyase | (R)-3-Hydroxybutanoyl-CoA <=> H2O + Crotonyl-CoA | cytosol | 4.2.1.55 | beo:BEH_17055 or afw:Anae109_2677 | -
rxn34231_c: (S)-2-Hydroxy-Acid Oxidase | Glycolate + O2 => Glyoxalate + H2O2 | cytosol | 1.1.3.15 | actw:F7P10_35280 or kse:Ksed_22220 or dao:Desac_0637 | -
rxn19763_c: Aminomethyltransferase | NAD + Glycine + Tetrahydrofolate <=> NADH + CO2 + NH3 + 5-10-Methylenetetrahydrofolate | cytosol | 1.4.4.2, 1.8.1.4, 2.1.2.10 | mbov:MBVG596_0674 or kse:Ksed_16310 or cthm:CFE_2278 or abg:Asbog_00396 or kse:Ksed_14980 or kse:Ksed_16340 or orn:DV701_08980 or kse:Ksed_14930 or naj:B1756_10535 | -
rxn34248_c: Oxalate Decarboxylase | Oxalate + H+ => CO2 + Formate | cytosol | 4.1.1.2 | rpt:Rpal_1526 | -
rxn33328_c: Nad+ Oxidoreductase | NAD + Formate => NADH + CO2 | cytosol | 1.17.1.9, 1.2.1.2 | jli:EXU32_16810 or kse:Ksed_04210 or malg:MALG_04755 | -
rxn31381_c: CAT | 2 H2O2 => 2 H2O + O2 | cytosol | 1.11.1.21, 1.11.1.6 | kse:Ksed_09640 | -
rxn16825_c: (2S)-ethylmalonyl-CoA epimerase | Ethylmalonyl-CoA <=> (2R)-ethylmalonyl-CoA | cytosol | 5.1.99.1 | kse:Ksed_09410 | -